Organism: Oncorhynchus tshawytscha. Proteins placed by automatic annotation (unreviewed entries).

Sub-pathway: 5-amino-1-(5-phospho-D-ribosyl)imidazole from N(2)-formyl-N(1)-(5-phospho-D-ribosyl)glycinamide
Step 1 of 2: phosphoribosylformylglycinamidine synthase (EC 6.3.5.3). Genes: PFAS (A0A8C8HX50)
  N(2)-formyl-N(1)-(5-phospho-beta-D-ribosyl)glycinamide + L-glutamine + ATP + H2O = 2-formamido-N(1)-(5-O-phospho-beta-D-ribosyl)acetamidine + L-glutamate + ADP + phosphate + H(+) [RHEA:17129]
Step 2 of 2: phosphoribosylformylglycinamidine cyclo-ligase (EC 6.3.3.1); phosphoribosylamine--glycine ligase (EC 6.3.4.13); phosphoribosylglycinamide formyltransferase 1 (EC 2.1.2.2). Genes: GART (A0A8C8JQG4)
  2-formamido-N(1)-(5-O-phospho-beta-D-ribosyl)acetamidine + ATP = 5-amino-1-(5-phospho-beta-D-ribosyl)imidazole + ADP + phosphate + H(+) [RHEA:23032]
  5-phospho-beta-D-ribosylamine + glycine + ATP = N(1)-(5-phospho-beta-D-ribosyl)glycinamide + ADP + phosphate + H(+) [RHEA:17453]
  N(1)-(5-phospho-beta-D-ribosyl)glycinamide + (6R)-10-formyltetrahydrofolate = N(2)-formyl-N(1)-(5-phospho-beta-D-ribosyl)glycinamide + (6S)-5,6,7,8-tetrahydrofolate + H(+) [RHEA:15053]

Sub-pathway: 5-amino-1-(5-phospho-D-ribosyl)imidazole-4-carboxamide from 5-amino-1-(5-phospho-D-ribosyl)imidazole-4-carboxylate
Step 2 of 2: adenylosuccinate lyase (EC 4.3.2.2). Genes: ADSL (A0A8C8GAC6)
  N(6)-(1,2-dicarboxyethyl)-AMP = fumarate + AMP [RHEA:16853]
  (2S)-2-[5-amino-1-(5-phospho-beta-D-ribosyl)imidazole-4-carboxamido]succinate = 5-amino-1-(5-phospho-beta-D-ribosyl)imidazole-4-carboxamide + fumarate [RHEA:23920]
Step 2 of 2: adenylosuccinate lyase (EC 4.3.2.2). Genes: ADSL (A0A8C8JL75)
  (2S)-2-[5-amino-1-(5-phospho-beta-D-ribosyl)imidazole-4-carboxamido]succinate = 5-amino-1-(5-phospho-beta-D-ribosyl)imidazole-4-carboxamide + fumarate [RHEA:23920]
  N(6)-(1,2-dicarboxyethyl)-AMP = fumarate + AMP [RHEA:16853]

Sub-pathway: IMP from 5-formamido-1-(5-phospho-D-ribosyl)imidazole-4-carboxamide
Step 1 of 1: IMP cyclohydrolase (EC 3.5.4.10); phosphoribosylaminoimidazolecarboxamide formyltransferase (EC 2.1.2.3). Genes: ATIC (A0A8C8G7N6)
  IMP + H2O = 5-formamido-1-(5-phospho-D-ribosyl)imidazole-4-carboxamide [RHEA:18445]
  (6R)-10-formyltetrahydrofolate + 5-amino-1-(5-phospho-beta-D-ribosyl)imidazole-4-carboxamide = 5-formamido-1-(5-phospho-D-ribosyl)imidazole-4-carboxamide + (6S)-5,6,7,8-tetrahydrofolate [RHEA:22192]
  10-formyldihydrofolate + 5-amino-1-(5-phospho-beta-D-ribosyl)imidazole-4-carboxamide = 5-formamido-1-(5-phospho-D-ribosyl)imidazole-4-carboxamide + 7,8-dihydrofolate [RHEA:59144]

Sub-pathway: N(1)-(5-phospho-D-ribosyl)glycinamide from 5-phospho-alpha-D-ribose 1-diphosphate
Step 1 of 2: amidophosphoribosyltransferase (EC 2.4.2.14). Genes: PPAT (A0A8C8G0U0)
  5-phospho-beta-D-ribosylamine + L-glutamate + diphosphate = 5-phospho-alpha-D-ribose 1-diphosphate + L-glutamine + H2O [RHEA:14905]

Not placed at a step:
Other members. Genes: paics (A0A8C8HPW0), PFAS (A0A8C8HYZ2), LOC112251146 (A0A8C8I4R8), GART (A0A8C8MKJ9)

Pathway: IMP biosynthesis via de novo pathway (purine metabolism) in Oncorhynchus tshawytscha.
